Plant reproduction > flowering > autonomous floral-promotion pathway > flowering time factor (FLK)
Marchantia polymorpha, MapMan bin assignment (MapMan store resource 538)

Identifier: 28.1.2.2
Parent bin: Plant reproduction > flowering > autonomous floral-promotion pathway

Genes assigned to this bin (1):
- mapoly0051s0075
